A KEGG organism pathway
Organism: Microbulbifer celer (Prokaryotes > Bacteria > other Gammaproteobacteria > Microbulbifer)
Genes are placed on KEGG's reference pathway by orthology. The organism may not use every step.

Reaction sequence 1:
Step 1: UDP-glucose => UDP-glucuronate. UDP-glucose + H2O + 2 NAD+ <=> UDP-glucuronate + 2 NADH + 2 H+ (R00286, EC 1.1.1.22). Catalysed by UDPglucose 6-dehydrogenase: LPW13_18050.
Step 2: UDP-glucuronate <=> UDP-D-galacturonate (R01385, EC 5.1.3.6). Catalysed by UDP-glucuronate 4-epimerase: LPW13_18110.

Further reactions:
  D-Glucuronolactone <=> D-Glucarate. D-Glucuronolactone + NAD+ + 2 H2O <=> D-Glucarate + NADH + H+ (R02957, EC 1.2.1.3). Catalysed by aldehyde dehydrogenase (NAD+): LPW13_04665.
  2,5-Dioxopentanoate <=> 2-Oxoglutarate. 2,5-Dioxopentanoate + NADP+ + H2O <=> 2-Oxoglutarate + NADPH + H+ (R00264, EC 1.2.1.26, 1.2.1.3). Catalysed by aldehyde dehydrogenase (NAD+): LPW13_04665; 2,5-dioxopentanoate dehydrogenase: LPW13_00320.
  L-Arabinonate <=> 2-Dehydro-3-deoxy-L-arabinonate. L-Arabinonate <=> 2-Dehydro-3-deoxy-L-arabinonate + H2O (R02522, EC 4.2.1.25). Catalysed by L-arabonate dehydrase: LPW13_00310.

Compounds on the reference map, across all species:
Pyruvate; 2-Oxoglutarate; UDP-glucose; Ascorbate; GDP-mannose; myo-Inositol; UDP-glucuronate; D-Glucuronate; D-Arabinose; D-Xylulose 5-phosphate; L-Arabinose; D-Galacturonate; 2,5-Dioxopentanoate; L-Arabinonate; D-Tagaturonate; UDP-D-galacturonate; 3-Dehydro-L-gulonate; D-Arabinono-1,4-lactone; 5-Dehydro-4-deoxy-D-glucarate; 2-Dehydro-3-deoxy-L-arabinonate; L-Gulonate; D-Glucarate; D-Arabinonate; D-Galactarate; L-Gulono-1,4-lactone; Monodehydroascorbate; L-Ribulose 5-phosphate; L-Arabinono-1,4-lactone; L-Galactono-1,4-lactone; 2-Hydroxy-3-oxopropanoate; Threonate; L-Galactose; GDP-L-galactose; D-Glucuronolactone; beta-D-Glucuronoside; 3-Dehydro-L-threonate; L-xylo-Hexulonolactone; L-Xylulose 5-phosphate; 2-Dehydro-3-deoxy-D-xylonate; 2-Dehydro-3-deoxy-D-glucarate; 1-Phospho-alpha-D-galacturonate; (4R,5S)-4,5,6-Trihydroxy-2,3-dioxohexanoate; D-Glucuronate 1-phosphate; L-Xylonate; L-Lyxonate; Dehydroascorbate; Dehydro-D-arabinono-1,4-lactone; 3-Dehydro-L-gulonate 6-phosphate; L-Gulose; L-Gulose 1-phosphate; GDP-L-gulose; beta-L-Galactose 1-phosphate; L-Galactonate; L-Ascorbate 6-phosphate; D-Galactaro-1,5-lactone; D-Galactaro-1,4-lactone; L-Galactono-1,5-lactone

Name of this pathway: Ascorbate and aldarate metabolism - Microbulbifer celer
KEGG pathway mcel00053
Class: Metabolism > Carbohydrate metabolism

Modules complete in this genome:
  UDP-GlcA/GalA biosynthesis, UDP-Glc => UDP-GlcA => UDP-GalA (M00999)

Related pathways:
  Citrate cycle (TCA cycle); Pentose and glucuronate interconversions; Fructose and mannose metabolism; Amino sugar and nucleotide sugar metabolism; Glyoxylate and dicarboxylate metabolism
